Alanine and Aspartate Metabolism in Rugamonas rubra ATCC 43154
Subsystem of EMBL GEMs Rugamonas rubra ATCC 43154, a genome-scale metabolic model of Rugamonas rubra ATCC 43154. It holds 9 reactions and 15 genes.
The model file names no subsystems; reactions are grouped by the subsystem or pathway that their identifiers have in BiGG, VMH, KEGG or MetaCyc, so a group may be only a fragment of its pathway.

reaction | equation | compartment | EC | gene rule | PMID
Alanine racemase | L-Alanine <-> D-Alanine | cytosol | 5.1.1.1 | WP_093388558.1 | -
D-Amino acid dehydrogenase | D-Alanine + FAD + H2O -> FADH2 + Ammonium + Pyruvate | cytosol | 1.4.99.1 | WP_093389764.1 | -
L-alanine transaminase | 2-Oxoglutarate + L-Alanine <-> L-Glutamate + Pyruvate | cytosol | 2.6.1.2 | WP_093386895.1 or WP_093387917.1 or WP_093388403.1 | -
Aspartate transaminase | 2-Oxoglutarate + L-Aspartate <-> L-Glutamate + Oxaloacetate | cytosol | 2.6.1.1 | WP_093387917.1 or WP_093388756.1 or WP_093390873.1 | -
Aspartate semialdehyde dehydrogenase  irreversible | 4-Phospho-L-aspartate + H+ + NADPH -> L-Aspartate 4-semialdehyde + NADP+ + Phosphate | cytosol | 1.2.1.11 | WP_093387838.1 | -
L-asparaginase | L-Asparagine + H2O -> L-Aspartate + Ammonium | periplasm | 3.5.1.38 | WP_093388618.1 | -
L-asparaginase | L-Asparagine + H2O -> L-Aspartate + Ammonium | cytosol | 3.5.1.38 | WP_093388618.1 or WP_093390601.1 | -
Asparagine synthase (glutamine-hydrolysing) | L-Aspartate + ATP + L-Glutamine + H2O -> AMP + L-Asparagine + L-Glutamate + H+ + Diphosphate | cytosol | 6.3.5.4 | WP_093383388.1 or WP_093383400.1 or WP_093383453.1 or WP_093389633.1 | -
L-aspartate oxidase | L-Aspartate + H2O + O2 -> Hydrogen peroxide + Ammonium + Oxaloacetate | cytosol | 1.4.3.2 | WP_093389627.1 | -